Pathway: Lysine degradation - Xanthomonas hawaiiensis
KEGG pathway xha00310
Organism: Xanthomonas hawaiiensis (Prokaryotes > Bacteria > other Gammaproteobacteria > Xanthomonas)
Derived from the reference map by orthology, which does not show that the pathway is active here.
Only part of this genome's gene assignments is listed here.
Class: Metabolism > Amino acid metabolism

[Reactions]
- 5-Aminopentanoate <=> 5-Oxopentanoate. 5-Aminopentanoate + 2-Oxoglutarate <=> 5-Oxopentanoate + L-Glutamate (R02274, EC 2.6.1.48). Catalysed by 4-aminobutyrate aminotransferase / (S)-3-amino-2-methylpropionate transaminase / 5-aminovalerate transaminase: PG878_12395.
- Crotonoyl-CoA => (S)-3-Hydroxybutanoyl-CoA. (S)-3-Hydroxybutanoyl-CoA <=> Crotonoyl-CoA + H2O (R03026, EC 4.2.1.17). Catalysed by 3-hydroxyacyl-CoA dehydrogenase / enoyl-CoA hydratase / 3-hydroxybutyryl-CoA epimerase: PG878_14900.
- (S)-3-Hydroxybutanoyl-CoA <=> Acetoacetyl-CoA. (S)-3-Hydroxybutanoyl-CoA + NAD+ <=> Acetoacetyl-CoA + NADH + H+ (R01975, EC 1.1.1.35). Catalysed by 3-hydroxyacyl-CoA dehydrogenase / enoyl-CoA hydratase / 3-hydroxybutyryl-CoA epimerase: PG878_14900.
- Acetoacetyl-CoA => Acetyl-CoA. 2 Acetyl-CoA <=> CoA + Acetoacetyl-CoA (R00238, EC 2.3.1.9). Catalysed by acetyl-CoA C-acetyltransferase: PG878_01070.
- 2-Oxoadipate => (R)-2-Hydroxyglutarate. 2-Oxoadipate + Oxygen <=> (R)-2-Hydroxyglutarate + CO2 (R13011, EC 1.13.11.93). Catalysed by 2-oxoadipate dioxygenase/decarboxylase: PG878_02825.
- [Dihydrolipoyllysine-residue succinyltransferase] S-glutaryldihydrolipoyllysine => Glutaryl-CoA. Glutaryl-CoA + Enzyme N6-(dihydrolipoyl)lysine <=> CoA + [Dihydrolipoyllysine-residue succinyltransferase] S-glutaryldihydrolipoyllysine (R02571, EC 2.3.1.61). Catalysed by 2-oxoglutarate dehydrogenase E2 component (dihydrolipoamide succinyltransferase): sucB (PG878_09175).
- Enzyme N6-(dihydrolipoyl)lysine => Enzyme N6-(lipoyl)lysine. Enzyme N6-(dihydrolipoyl)lysine + NAD+ <=> Enzyme N6-(lipoyl)lysine + NADH + H+ (R07618, EC 1.8.1.4). Catalysed by dihydrolipoyl dehydrogenase: lpdA (PG878_09170), lpdA (PG878_18260).
